Organism: Chlamydomonas reinhardtii
Source: MapMan bin assignment (PLAZA 5.0)

Flavonoid biosynthesis (2):
- CHLRE_08g373050v5 (uncharacterized protein)
- CHLRE_17g723650v5 (uncharacterized protein)

MapMan bin: Secondary metabolism > phenolics
Identifier: 9.2
Parent bin: Secondary metabolism
Child terms with annotated genes: Secondary metabolism > phenolics > flavonoid biosynthesis (2)
